Carbon fixation pathways in prokaryotes in Mycobacterium liflandii (strain 128FXT)
Subsystem of Path2Models BMID000000142098, a genome-scale metabolic model of Mycobacterium liflandii (strain 128FXT). It holds 31 reactions and 93 genes.
The model assigns no subsystems; reactions are grouped by the KEGG pathway of their KEGG reaction, so a group may be only a fragment of its pathway. Arrows are two-way because the pipeline did not curate directions.

1. Succinate:CoA ligase (ADP-forming) (MNXR4958_i), EC 6.2.1.4, 6.2.1.5
   ADP + phosphate + succinyl-CoA(5-) <=> CoA + succinate(2-) + ATP  (intracellular)
   Genes: MULP_04764 or MULP_04765

2. Succinate:(acceptor) oxidoreductase (MNXR55430_i), EC 1.3.5.1, 1.3.99.1
   H(+) + succinate(2-) + FAD <=> H(+) + FADH2 + fumarate(2-)  (intracellular)
   Genes: MULP_00513 or MULP_00514 or MULP_01355 or MULP_01356 or MULP_01357 or MULP_01358

3. (S)-malate hydro-lyase (fumarate-forming) (MNXR2338_i), EC 4.2.1.2
   H2O + fumarate(2-) <=> (S)-malate  (intracellular)
   Genes: MULP_04584

4. (S)-malate:NAD+ oxidoreductase (MNXR3464_i), EC 1.1.1.299, 1.1.1.37, 1.1.1.38
   H(+) + NADH(2-) + oxaloacetate <=> NAD(+) + (S)-malate  (intracellular)
   Genes: MULP_04372

5. succinyl-CoA:malate CoA-transferase (MNXR14596_i), EC 2.8.3.-
   succinyl-CoA(5-) + (S)-malate <=> (S)-malyl-CoA + succinate(2-)  (intracellular)
   Genes: MULP_04764 or MULP_04765

6. (S)-3-Hydroxybutanoyl-CoA:NAD+ oxidoreductase (MNXR2899_i), EC 1.1.1.157, 1.1.1.211, 1.1.1.35
   H(+) + NADH(2-) + acetoacetyl-CoA(4-) <=> (S)-3-hydroxybutanoyl-CoA(4-) + NAD(+)  (intracellular)
   Genes: MULP_04892 or MULP_00809 or MULP_01490

7. (S)-3-Hydroxybutanoyl-CoA hydro-lyase (MNXR1863_i), EC 4.2.1.-, 4.2.1.116, 4.2.1.17, 4.2.1.55
   H2O + crotonoyl-CoA(4-) <=> (S)-3-hydroxybutanoyl-CoA(4-)  (intracellular)
   Genes: MULP_00457 or MULP_01082 or MULP_01125 or MULP_01127 or MULP_01816 or MULP_02072 or MULP_02625 or MULP_03330 or MULP_04501 or MULP_04610 or MULP_04611 or MULP_04753 or MULP_04835 or MULP_04892 or MULP_05221 or MULP_05250 or MULP_05292

8. isocitrate hydro-lyase (cis-aconitate-forming) (MNXR30609_i), EC 4.2.1.3
   H2O + cis-aconitate(3-) <=> isocitrate(3-)  (intracellular)
   Genes: MULP_03326

9. Isocitrate:NADP+ oxidoreductase (decarboxylating) (MNXR31729_i), EC 1.1.1.42
   CO(2) + 2-oxoglutarate + NADPH <=> NADP(+) + isocitrate(3-)  (intracellular)
   Genes: MULP_00143 or MULP_01336

10. 3-oxopropanoate:NADP+ oxidoreductase (CoA-malonylating) (MNXR8994_i), EC 1.2.1.-, 1.2.1.18, 1.2.1.75
   H(+) + malonyl-CoA(5-) + NADPH <=> CoA + 3-oxopropanoate + NADP(+)  (intracellular)
   Genes: MULP_01211

11. 5,10-methylenetetrahydrofolate:NADP+ oxidoreductase (MNXR3642_i), EC 1.5.1.5
   (6R)-5,10-methylenetetrahydrofolate + NADP(+) <=> (6R)-5,10-methenyltetrahydrofolate + NADPH  (intracellular)
   Genes: MULP_01325

12. 5,10-Methenyltetrahydrofolate 5-hydrolase (decyclizing) (MNXR3641_i), EC 3.5.4.9, 6.3.4.3
   H2O + (6R)-5,10-methenyltetrahydrofolate <=> H(+) + 10-formyltetrahydrofolate(2-)  (intracellular)
   Genes: MULP_01325

13. Formate:tetrahydrofolate ligase (ADP-forming) (MNXR2319_i), EC 3.5.4.9, 6.3.4.3
   ATP + formate + (6S)-5,6,7,8-tetrahydrofolate <=> 10-formyltetrahydrofolate(2-) + ADP + phosphate  (intracellular)
   Genes: MULP_04757 or MULP_04758

14. formate:NADP+ oxidoreductase (MNXR6148_i), EC 1.2.1.2, 1.2.1.43
   formate + NADP(+) <=> CO(2) + NADPH  (intracellular)
   Genes: MULP_05473

15. 2-oxoglutarate:ferredoxin oxidoreductase (decarboxylating) (MNXR3972_i), EC 1.2.7.3
   2 H(+) + CO(2) + 2 reduced ferredoxin + succinyl-CoA(5-) <=> CoA + 2 oxidized ferredoxin + 2-oxoglutarate  (intracellular)
   Genes: MULP_04039 or MULP_04040 or MULP_00791 or MULP_01379 or MULP_03493

16. carbon-monoxide,water:ferredoxin oxidoreductase (MNXR8397_i), EC 1.2.7.4
   CO(2) + reduced ferredoxin <=> oxidized ferredoxin + H2O + carbon monoxide(1+)  (intracellular)
   Genes: MULP_00617 or MULP_00618 or MULP_00646 or MULP_00647 or MULP_00648

17. pyruvate:ferredoxin 2-oxidoreductase (CoA-acetylating) (MNXR56605_i), EC 1.2.7.-, 1.2.7.1
   H(+) + CO(2) + reduced ferredoxin + acetyl-CoA(4-) <=> CoA + oxidized ferredoxin + pyruvate  (intracellular)
   Genes: MULP_00791 or MULP_01379 or MULP_03553 or MULP_03595 or MULP_03739 or MULP_03740 or MULP_03741 or MULP_04088 or MULP_04089 or MULP_04090 or MULP_04211 or MULP_05014 or MULP_03672

18. Pyruvate:carbon-dioxide ligase (ADP-forming) (MNXR4112_i), EC 6.4.1.1
   pyruvate + ATP + bicarbonate <=> H(+) + oxaloacetate + ADP + phosphate  (intracellular)
   Genes: MULP_01904

19. phosphate:oxaloacetate carboxy-lyase (adding phosphate;phosphoenolpyruvate-forming) (MNXR4381_i), EC 4.1.1.31
   H(+) + oxaloacetate + phosphate <=> CO(2) + H2O + phosphoenolpyruvate  (intracellular)
   Genes: MULP_02690 or MULP_00443

20. ATP:pyruvate,phosphate phosphotransferase (MNXR4389_i), EC 2.7.9.1
   pyruvate + ATP + phosphate <=> H(+) + diphosphate(3-) + AMP + phosphoenolpyruvate  (intracellular)
   Genes: MULP_04534

21. ATP:pyruvate,water phosphotransferase (MNXR4414_i), EC 2.7.9.2
   H2O + pyruvate + ATP <=> 2 H(+) + AMP + phosphoenolpyruvate + phosphate  (intracellular)
   Genes: MULP_03674 or MULP_03197

22. Acetate:CoA ligase (AMP-forming) (MNXR453_i), EC 6.2.1.1
   diphosphate(3-) + AMP + acetyl-CoA(4-) <=> CoA + acetate + ATP  (intracellular)
   Genes: MULP_03738 or MULP_05431

23. ATP:acetate phosphotransferase (MNXR390_i), EC 2.7.2.1, 2.7.2.15
   acetyl phosphate(2-) + ADP <=> acetate + ATP  (intracellular)
   Genes: MULP_00711

24. acetyl-CoA:oxaloacetate C-acetyltransferase [(pro-S)-carboxymethyl-forming, ADP-phosphorylating] (MNXR389_i), EC 2.3.3.8, 4.1.3.6
   CoA + citrate + ATP <=> acetyl-CoA(4-) + oxaloacetate + ADP + phosphate  (intracellular)
   Genes: MULP_01552 or MULP_04855 or MULP_04858 or MULP_01718 or MULP_04091 or MULP_04326

25. Acetyl-CoA:acetyl-CoA C-acetyltransferase (MNXR341_i), EC 2.3.1.16, 2.3.1.9
   CoA + acetoacetyl-CoA(4-) <=> 2 acetyl-CoA(4-)  (intracellular)
   Genes: MULP_00505 or MULP_02501 or MULP_04197 or MULP_04240 or MULP_04608 or MULP_04762 or MULP_04893 or MULP_05018 or MULP_05256 or MULP_05285 or MULP_05303

26. Acetyl-CoA:carbon-dioxide ligase (ADP-forming) (MNXR358_i), EC 6.4.1.2
   H(+) + malonyl-CoA(5-) + ADP + phosphate <=> acetyl-CoA(4-) + ATP + bicarbonate  (intracellular)
   Genes: MULP_04836 or MULP_01411 or MULP_04094

27. Propanoyl-CoA:carbon-dioxide ligase (ADP-forming) (MNXR4384_i), EC 6.4.1.3
   H(+) + (S)-methylmalonyl-CoA(5-) + ADP + phosphate <=> ATP + bicarbonate + propionyl-CoA(4-)  (intracellular)
   Genes: MULP_01416 or MULP_04751

28. citrate hydro-lyase (cis-aconitate-forming) (MNXR443_i), EC 4.2.1.3, 4.2.1.4
   H2O + cis-aconitate(3-) <=> citrate  (intracellular)
   Genes: MULP_03326

29. (R)-Methylmalonyl-CoA CoA-carbonylmutase (MNXR3604_i), EC 5.4.99.2
   succinyl-CoA(5-) <=> (R)-methylmalonyl-CoA(5-)  (intracellular)
   Genes: MULP_03309 or MULP_03310 or MULP_05026

30. 3-Hydroxypropionyl-CoA hydro-lyase (MNXR4458_i), EC 4.2.1.116, 4.2.1.17
   H2O + acryloyl-CoA(4-) <=> 3-hydroxypropanoyl-CoA(4-)  (intracellular)
   Genes: MULP_00457 or MULP_01082 or MULP_01125 or MULP_01127 or MULP_01816 or MULP_02072 or MULP_02625 or MULP_03330 or MULP_04501 or MULP_04610 or MULP_04611 or MULP_04753 or MULP_04835 or MULP_04892 or MULP_05221 or MULP_05250 or MULP_05292

31. mesaconyl-CoA C1,C4-CoA-mutase (MNXR61083_i), EC 2.8.3.-
   mesaconyl-C4-CoA <=> mesaconyl-C1-CoA  (intracellular)
   Genes: MULP_04196